# Fatty acid degradation - Nasonia vitripennis (jewel wasp)
KEGG pathway nvi00071
Organism: Nasonia vitripennis (jewel wasp) (Eukaryotes > Animals > Insects > Hymenoptera)
Genes are placed on KEGG's reference pathway by orthology. The organism may not use every step.
Class: Metabolism > Lipid metabolism

beta-Oxidation (module M00087, complete in this genome)
1. Palmitoyl-CoA => trans-Hexadec-2-enoyl-CoA. Palmitoyl-CoA + FAD <=> trans-Hexadec-2-enoyl-CoA + FADH2 (R01279, EC 1.3.3.6, 1.3.8.7, 1.3.8.9). Catalysed by acyl-CoA oxidase: ACOX1 (100115159), 100119298, Acox3 (100122596); acyl-CoA dehydrogenase: Mcad (100114108); very long chain acyl-CoA dehydrogenase: Acadvl (100116828).
2. trans-Hexadec-2-enoyl-CoA <=> (S)-3-Hydroxyhexadecanoyl-CoA. (S)-3-Hydroxyhexadecanoyl-CoA <=> trans-Hexadec-2-enoyl-CoA + H2O (R04738, EC 4.2.1.17). Catalysed by enoyl-CoA hydratase: Echs1 (100121569); enoyl-CoA hydratase / long-chain 3-hydroxyacyl-CoA dehydrogenase: Mtpalpha (100121740).
3. (S)-3-Hydroxyhexadecanoyl-CoA <=> 3-Oxopalmitoyl-CoA. (S)-3-Hydroxyhexadecanoyl-CoA + NAD+ <=> 3-Oxopalmitoyl-CoA + NADH + H+ (R04737, EC 1.1.1.211). Catalysed by enoyl-CoA hydratase / long-chain 3-hydroxyacyl-CoA dehydrogenase: Mtpalpha.
4. 3-Oxopalmitoyl-CoA <=> Tetradecanoyl-CoA + Acetyl-CoA. Tetradecanoyl-CoA + Acetyl-CoA <=> CoA + 3-Oxopalmitoyl-CoA (R03991, EC 2.3.1.16). Catalysed by acetyl-CoA acyltransferase 2: yip2 (100115937); acetyl-CoA acyltransferase: Mtpbeta (100115579).
5. Tetradecanoyl-CoA => trans-Tetradec-2-enoyl-CoA. Tetradecanoyl-CoA + FAD <=> trans-Tetradec-2-enoyl-CoA + FADH2 (R03990, EC 1.3.3.6, 1.3.8.7, 1.3.8.9). Catalysed by acyl-CoA oxidase: ACOX1, 100119298, Acox3; acyl-CoA dehydrogenase: Mcad; very long chain acyl-CoA dehydrogenase: Acadvl.
6. trans-Tetradec-2-enoyl-CoA <=> (S)-3-Hydroxytetradecanoyl-CoA. (S)-3-Hydroxytetradecanoyl-CoA <=> trans-Tetradec-2-enoyl-CoA + H2O (R04740, EC 4.2.1.17). Catalysed by enoyl-CoA hydratase: Echs1; enoyl-CoA hydratase / long-chain 3-hydroxyacyl-CoA dehydrogenase: Mtpalpha.
7. (S)-3-Hydroxytetradecanoyl-CoA <=> 3-Oxotetradecanoyl-CoA. (S)-3-Hydroxytetradecanoyl-CoA + NAD+ <=> 3-Oxotetradecanoyl-CoA + NADH (R04739, EC 1.1.1.211). Catalysed by enoyl-CoA hydratase / long-chain 3-hydroxyacyl-CoA dehydrogenase: Mtpalpha.
8. 3-Oxotetradecanoyl-CoA <=> Lauroyl-CoA + Acetyl-CoA. Lauroyl-CoA + Acetyl-CoA <=> CoA + 3-Oxotetradecanoyl-CoA (R03858, EC 2.3.1.16). Catalysed by acetyl-CoA acyltransferase 2: yip2; acetyl-CoA acyltransferase: Mtpbeta.
9. Lauroyl-CoA => 2-trans-Dodecenoyl-CoA. Lauroyl-CoA + FAD <=> 2-trans-Dodecenoyl-CoA + FADH2 (R03857, EC 1.3.3.6, 1.3.8.7). Catalysed by acyl-CoA oxidase: ACOX1, 100119298, Acox3; acyl-CoA dehydrogenase: Mcad.
10. 2-trans-Dodecenoyl-CoA <=> (S)-3-Hydroxydodecanoyl-CoA. (S)-3-Hydroxydodecanoyl-CoA <=> 2-trans-Dodecenoyl-CoA + H2O (R04170, EC 4.2.1.17). Catalysed by enoyl-CoA hydratase: Echs1; enoyl-CoA hydratase / long-chain 3-hydroxyacyl-CoA dehydrogenase: Mtpalpha.
11. (S)-3-Hydroxydodecanoyl-CoA <=> 3-Oxododecanoyl-CoA. (S)-3-Hydroxydodecanoyl-CoA + NAD+ <=> 3-Oxododecanoyl-CoA + NADH + H+ (R04741, EC 1.1.1.211). Catalysed by enoyl-CoA hydratase / long-chain 3-hydroxyacyl-CoA dehydrogenase: Mtpalpha.
12. 3-Oxododecanoyl-CoA <=> Decanoyl-CoA + Acetyl-CoA. Decanoyl-CoA + Acetyl-CoA <=> CoA + 3-Oxododecanoyl-CoA (R04742, EC 2.3.1.16). Catalysed by acetyl-CoA acyltransferase 2: yip2; acetyl-CoA acyltransferase: Mtpbeta.
13. Decanoyl-CoA => trans-Dec-2-enoyl-CoA. Decanoyl-CoA + FAD <=> trans-Dec-2-enoyl-CoA + FADH2 (R04754, EC 1.3.3.6, 1.3.8.7). Catalysed by acyl-CoA oxidase: ACOX1, 100119298, Acox3; acyl-CoA dehydrogenase: Mcad.
14. trans-Dec-2-enoyl-CoA <=> (S)-Hydroxydecanoyl-CoA. (S)-Hydroxydecanoyl-CoA <=> trans-Dec-2-enoyl-CoA + H2O (R04744, EC 4.2.1.17). Catalysed by enoyl-CoA hydratase: Echs1; enoyl-CoA hydratase / long-chain 3-hydroxyacyl-CoA dehydrogenase: Mtpalpha.
15. (S)-Hydroxydecanoyl-CoA <=> 3-Oxodecanoyl-CoA. (S)-Hydroxydecanoyl-CoA + NAD+ <=> 3-Oxodecanoyl-CoA + NADH + H+ (R04743, EC 1.1.1.211). Catalysed by enoyl-CoA hydratase / long-chain 3-hydroxyacyl-CoA dehydrogenase: Mtpalpha.
16. 3-Oxodecanoyl-CoA <=> Octanoyl-CoA + Acetyl-CoA. Octanoyl-CoA + Acetyl-CoA <=> CoA + 3-Oxodecanoyl-CoA (R03778, EC 2.3.1.16). Catalysed by acetyl-CoA acyltransferase 2: yip2; acetyl-CoA acyltransferase: Mtpbeta.
17. Octanoyl-CoA => trans-Oct-2-enoyl-CoA. Octanoyl-CoA + FAD <=> trans-Oct-2-enoyl-CoA + FADH2 (R03777, EC 1.3.3.6, 1.3.8.7). Catalysed by acyl-CoA oxidase: ACOX1, 100119298, Acox3; acyl-CoA dehydrogenase: Mcad.
18. trans-Oct-2-enoyl-CoA <=> (S)-3-Hydroxyoctanoyl-CoA. (S)-3-Hydroxyoctanoyl-CoA <=> trans-Oct-2-enoyl-CoA + H2O (R04746, EC 4.2.1.17). Catalysed by enoyl-CoA hydratase: Echs1; enoyl-CoA hydratase / long-chain 3-hydroxyacyl-CoA dehydrogenase: Mtpalpha.
19. (S)-3-Hydroxyoctanoyl-CoA <=> 3-Oxooctanoyl-CoA. (S)-3-Hydroxyoctanoyl-CoA + NAD+ <=> 3-Oxooctanoyl-CoA + NADH + H+ (R04745, EC 1.1.1.211). Catalysed by enoyl-CoA hydratase / long-chain 3-hydroxyacyl-CoA dehydrogenase: Mtpalpha.
20. 3-Oxooctanoyl-CoA <=> Hexanoyl-CoA + Acetyl-CoA. Hexanoyl-CoA + Acetyl-CoA <=> CoA + 3-Oxooctanoyl-CoA (R04747, EC 2.3.1.16). Catalysed by acetyl-CoA acyltransferase 2: yip2; acetyl-CoA acyltransferase: Mtpbeta.
21. Hexanoyl-CoA => trans-Hex-2-enoyl-CoA. Hexanoyl-CoA + FAD <=> trans-Hex-2-enoyl-CoA + FADH2 (R04751, EC 1.3.3.6, 1.3.8.1, 1.3.8.5, 1.3.8.7). Catalysed by acyl-CoA oxidase: ACOX1, 100119298, Acox3; butyryl-CoA dehydrogenase: Arc42 (100123507); acyl-CoA dehydrogenase: Mcad; short-chain 2-methylacyl-CoA dehydrogenase: 100120366, 103315463.
22. trans-Hex-2-enoyl-CoA <=> (S)-Hydroxyhexanoyl-CoA. (S)-Hydroxyhexanoyl-CoA <=> trans-Hex-2-enoyl-CoA + H2O (R04749, EC 4.2.1.17). Catalysed by enoyl-CoA hydratase: Echs1; enoyl-CoA hydratase / long-chain 3-hydroxyacyl-CoA dehydrogenase: Mtpalpha.
23. (S)-Hydroxyhexanoyl-CoA <=> 3-Oxohexanoyl-CoA. (S)-Hydroxyhexanoyl-CoA + NAD+ <=> 3-Oxohexanoyl-CoA + NADH + H+ (R04748, EC 1.1.1.211). Catalysed by enoyl-CoA hydratase / long-chain 3-hydroxyacyl-CoA dehydrogenase: Mtpalpha.
24. 3-Oxohexanoyl-CoA <=> Butanoyl-CoA + Acetyl-CoA. Acetyl-CoA + Butanoyl-CoA <=> CoA + 3-Oxohexanoyl-CoA (R01177, EC 2.3.1.16, 2.3.1.9). Catalysed by acetyl-CoA C-acetyltransferase: Acat1 (100117970), Acat2 (100123392); acetyl-CoA acyltransferase 2: yip2; acetyl-CoA acyltransferase: Mtpbeta.
25. Butanoyl-CoA => Crotonoyl-CoA. Butanoyl-CoA + FAD <=> FADH2 + Crotonoyl-CoA (R01175, EC 1.3.3.6, 1.3.8.1, 1.3.8.7). Catalysed by acyl-CoA oxidase: ACOX1, 100119298, Acox3; butyryl-CoA dehydrogenase: Arc42; acyl-CoA dehydrogenase: Mcad; short-chain 2-methylacyl-CoA dehydrogenase: 100120366, 103315463.
26. Crotonoyl-CoA <=> (S)-3-Hydroxybutanoyl-CoA. (S)-3-Hydroxybutanoyl-CoA <=> Crotonoyl-CoA + H2O (R03026, EC 4.2.1.17). Catalysed by enoyl-CoA hydratase: Echs1; enoyl-CoA hydratase / long-chain 3-hydroxyacyl-CoA dehydrogenase: Mtpalpha.
27. (S)-3-Hydroxybutanoyl-CoA <=> Acetoacetyl-CoA. Reaction R01975. No gene is listed for this step.
28. Acetoacetyl-CoA <=> Acetyl-CoA. 2 Acetyl-CoA <=> CoA + Acetoacetyl-CoA (R00238, EC 2.3.1.16, 2.3.1.9). Catalysed by acetyl-CoA C-acetyltransferase: Acat1, Acat2; acetyl-CoA acyltransferase 2: yip2; acetyl-CoA acyltransferase: Mtpbeta.

Further reactions
  Hexadecanoic acid <=> Palmitoyl-CoA. ATP + Hexadecanoic acid + CoA <=> AMP + Palmitoyl-CoA + Diphosphate (R01280, EC 6.2.1.3). Catalysed by long-chain-fatty-acid---CoA ligase: Acsl (100117877), 100123982; long-chain-fatty-acid---CoA ligase: bgm (100122465).
  L-Palmitoylcarnitine => Palmitoyl-CoA. Palmitoyl-CoA + L-Carnitine <=> CoA + L-Palmitoylcarnitine (R01923, EC 2.3.1.21). Catalysed by carnitine O-palmitoyltransferase 1, liver isoform: whd (100121693); carnitine O-palmitoyltransferase 2: CPT2 (100122869).
  Glutaryl-CoA => Crotonoyl-CoA. Glutaryl-CoA + FAD <=> FADH2 + Crotonoyl-CoA + CO2 (R02487, EC 1.3.8.6). Catalysed by glutaryl-CoA dehydrogenase: 100117653.
  cis,cis-3,6-Dodecadienoyl-CoA <=> trans,cis-Lauro-2,6-dienoyl-CoA (R04756, EC 5.3.3.8). Catalysed by Delta3-Delta2-enoyl-CoA isomerase: 100123009; Delta3-Delta2-enoyl-CoA isomerase: 100117797.
  Primary alcohol <=> Aldehyde. Primary alcohol + NAD+ <=> Aldehyde + NADH + H+ (R00623, EC 1.1.1.1). Catalysed by S-(hydroxymethyl)glutathione dehydrogenase / alcohol dehydrogenase: Fdh (100118368).
  Aldehyde <=> Fatty acid. Aldehyde + NAD+ + H2O <=> Fatty acid + NADH + H+ (R00631, EC 1.2.1.3). Catalysed by aldehyde dehydrogenase (NAD+): 100119724, 100119754, Aldh (100120559); aldehyde dehydrogenase family 7 member A1: Aldh7A1 (100499205).

Modules complete in this genome
  beta-Oxidation, acyl-CoA synthesis (M00086)
  beta-Oxidation (M00087)
